Organism: Cutibacterium granulosum DSM 20700. Proteins placed by automatic annotation (unreviewed entries).

Sub-pathway: L-leucine from 3-methyl-2-oxobutanoate
Step 4 of 4: branched-chain-amino-acid transaminase (EC 2.6.1.42). Genes: H641_02443 (U1FEV9)
  L-valine + 2-oxoglutarate = 3-methyl-2-oxobutanoate + L-glutamate [RHEA:24813]
  L-leucine + 2-oxoglutarate = 4-methyl-2-oxopentanoate + L-glutamate [RHEA:18321]
  L-isoleucine + 2-oxoglutarate = (S)-3-methyl-2-oxopentanoate + L-glutamate [RHEA:24801]

Pathway: L-leucine biosynthesis (amino-acid biosynthesis) in Cutibacterium granulosum DSM 20700.
